Riboflavin biosynthesis in Bacteroides faecium

Class: Cofactor biosynthesis. Proteins placed by automatic annotation (unreviewed entries).

Sub-pathway: 2-hydroxy-3-oxobutyl phosphate from D-ribulose 5-phosphate
Step 1 of 1: 3,4-dihydroxy-2-butanone-4-phosphate synthase (EC 4.1.99.12); GTP cyclohydrolase II (EC 3.5.4.25). Genes: ribBA (BacF7301_01110, A0A6H0KKF2)
  D-ribulose 5-phosphate = (2S)-2-hydroxy-3-oxobutyl phosphate + formate + H(+) [RHEA:18457]
  GTP + 4 H2O = 2,5-diamino-6-hydroxy-4-(5-phosphoribosylamino)-pyrimidine + formate + 2 phosphate + 3 H(+) [RHEA:23704]

Sub-pathway: 5-amino-6-(D-ribitylamino)uracil from GTP
Step 2 of 4: diaminohydroxyphosphoribosylaminopyrimidine deaminase (EC 3.5.4.26); 5-amino-6-(5-phosphoribosylamino)uracil reductase (EC 1.1.1.193). Genes: ribD (BacF7301_08130, A0A6H0KNG3)
  2,5-diamino-6-hydroxy-4-(5-phosphoribosylamino)-pyrimidine + H2O + H(+) = 5-amino-6-(5-phospho-D-ribosylamino)uracil + NH4(+) [RHEA:21868]
  5-amino-6-(5-phospho-D-ribitylamino)uracil + NADP(+) = 5-amino-6-(5-phospho-D-ribosylamino)uracil + NADPH + H(+) [RHEA:17845]

Sub-pathway: riboflavin from 2-hydroxy-3-oxobutyl phosphate and 5-amino-6-(D-ribitylamino)uracil
Step 1 of 2: 6,7-dimethyl-8-ribityllumazine synthase (EC 2.5.1.78). Genes: ribH (BacF7301_11080, A0A6H0KQH9)
  (2S)-2-hydroxy-3-oxobutyl phosphate + 5-amino-6-(D-ribitylamino)uracil = 6,7-dimethyl-8-(1-D-ribityl)lumazine + phosphate + 2 H2O + H(+) [RHEA:26152]
